Type IVB secretion/DNA transfer system in Granulicella tundricola MP5ACTX9

Genome GCF_000178975.2 (Acidobacteriota); 1 of 7 orthologous groups present.

- DotG, Type IVB secretion/DNA transfer system protein DotG/IcmE, contains pentapeptide repeats (COG1357): ACIX9_RS00225 (WP_013578465.1, 217 aa), ACIX9_RS16135 (WP_013581560.1, 106 aa), ACIX9_RS23785 (WP_013580589.1, 482 aa)
Not found in this genome: DotC (COG6034), DotD (COG6035), DotE (COG6036), DotF (COG6037), DotH (COG6038), DotN (COG6039)
